Organism: Burkholderia dolosa. Proteins placed by automatic annotation (unreviewed entries).

Sub-pathway: D-alanine from L-alanine
Step 1 of 1: alanine racemase (EC 5.1.1.1). Genes: alr (I6K02_00535, A0A892I7H6), alr (I6K02_18340, A0A892IGI7)
  L-alanine = D-alanine [RHEA:20249]

Pathway: D-alanine biosynthesis (amino-acid biosynthesis) in Burkholderia dolosa.
